One subsystem of EMBL GEMs Pseudomonas saudiphocaensis 20 BN, a genome-scale metabolic model of Pseudomonas saudiphocaensis 20 BN: 8 reactions and 10 genes.
The model file names no subsystems; reactions are grouped by the subsystem or pathway that their identifiers have in BiGG, VMH, KEGG or MetaCyc, so a group may be only a fragment of its pathway.

1. Glycolaldehyde dehydrogenase, EC 1.2.1.21
   Glycolaldehyde + H2O + NAD+ => Glycolate + 2 H+ + NADH  (cytosol)

2. 2-amino-4-hydroxy-6-hydroxymethyldihydropteridine diphosphokinase
   ATP + 2 Amino 4 hydroxy 6 hydroxymethyl 7 8 dihydropteridine => AMP + H+ + 2 Amino 4 hydroxy 6 hydroxymethyl 7 8 dihydropteridine diphosphate  (cytosol)
   Genes: WP_037025613.1 or WP_037026469.1

3. Dihydropteroate synthase, EC 2.5.1.15
   4-Aminobenzoate + 2 Amino 4 hydroxy 6 hydroxymethyl 7 8 dihydropteridine diphosphate => Dihydropteroate + Diphosphate  (cytosol)
   Genes: WP_037025613.1 or WP_037026429.1

4. Formyltetrahydrofolate deformylase, EC 3.5.1.10
   10-Formyltetrahydrofolate + H2O => Formate + H+ + 5,6,7,8-Tetrahydrofolate  (cytosol)
   Genes: WP_037026092.1

5. Glycine Cleavage System, EC 2.1.2.10
   Glycine + NAD+ + 5,6,7,8-Tetrahydrofolate => CO2 + 5,10-Methylenetetrahydrofolate + NADH + Ammonium  (cytosol)
   Genes: WP_037022700.1 and WP_037024201.1 and WP_037024203.1 and WP_037024204.1

6. Methylenetetrahydrofolate dehydrogenase (NADP), EC 1.5.1.5
   5,10-Methylenetetrahydrofolate + NADP+ <=> 5,10-Methenyltetrahydrofolate + NADPH  (cytosol)
   Genes: WP_037022587.1

7. Methenyltetrahydrofolate cyclohydrolase, EC 3.5.4.9
   H2O + 5,10-Methenyltetrahydrofolate <=> 10-Formyltetrahydrofolate + H+  (cytosol)
   Genes: WP_037022587.1

8. 5 10 methylenetetrahydrofolatereductase  NADPH, EC 1.5.1.20
   2 H+ + 5,10-Methylenetetrahydrofolate + NADPH => 5-Methyltetrahydrofolate + NADP+  (cytosol)
   Genes: WP_037024066.1

Subsystem: Folate Metabolism